Organism: Acinetobacter piscicola. Proteins placed by automatic annotation (unreviewed entries).

Sub-pathway: malonyl-CoA from acetyl-CoA
Step 1 of 1: biotin carboxylase (EC 6.3.4.14). Genes: accC (G0028_10180, A0A7S6VWK7)
  N(6)-biotinyl-L-lysyl-[protein] + hydrogencarbonate + ATP = N(6)-carboxybiotinyl-L-lysyl-[protein] + ADP + phosphate + H(+) [RHEA:13501]
Step 1 of 1: acetyl-CoA carboxytransferase (EC 2.1.3.15). Genes: accD (G0028_15195, A0A4Q4GTR2), accA (G0028_15550, A0A7S7AIP2)
  N(6)-carboxybiotinyl-L-lysyl-[protein] + acetyl-CoA = N(6)-biotinyl-L-lysyl-[protein] + malonyl-CoA [RHEA:54728]

Pathway: malonyl-CoA biosynthesis (lipid metabolism) in Acinetobacter piscicola.
